Kievitone biosynthesis

Organism: Pistacia vera
Source: Plant Reactome R-PVE-1119569

Inferred computationally, by protein orthology, from the curated rice pathway; names of forms and residue numbers follow that pathway's proteins.

Part of: Secondary metabolism

Steps:

Step 1: 2'-hydroxygenistein+dimethylallyl-PP->2,3-dehydrokievitone+diphosphate
Inputs: 2'-hydroxygenistein + DMAPP
Outputs: 2,3-dehydrokievitone + PPi
Compartment: cytosol
Catalyst: LOC116122337 [plastid stroma], dimethylallyltranstransferase activity (EC 2.5.1.1)
Where:
  DMAPP = prenyl diphosphate

Genes (1): LOC116122337